One subsystem of EMBL GEMs Balneola vulgaris DSM 17893, a genome-scale metabolic model of Balneola vulgaris DSM 17893: 8 reactions and 6 genes.
The model file names no subsystems; reactions are grouped by the subsystem or pathway that their identifiers have in BiGG, VMH, KEGG or MetaCyc, so a group may be only a fragment of its pathway.

reaction | equation | compartment | EC | gene rule | PMID
Glucose 6 phosphate isomerase | D-Glucose 6-phosphate <=> Beta D glucose 6 phosphate | cytosol | 5.3.1.9 | WP_018126283.1 | -
Ribose-5-phosphate isomerase | Alpha-D-Ribose 5-phosphate <=> D-Ribulose 5-phosphate | cytosol | 5.3.1.6 | WP_018126224.1 | -
Ribulose 5-phosphate 3-epimerase | D-Ribulose 5-phosphate <=> D-Xylulose 5-phosphate | cytosol | 5.1.3.1 | WP_018127165.1 | -
Transketolase | Alpha-D-Ribose 5-phosphate + D-Xylulose 5-phosphate <=> Glyceraldehyde 3-phosphate + Sedoheptulose 7-phosphate | cytosol | 2.2.1.1 | WP_026167108.1 | -
Transaldolase | Glyceraldehyde 3-phosphate + Sedoheptulose 7-phosphate <=> D-Erythrose 4-phosphate + D-Fructose 6-phosphate | cytosol | 2.2.1.2 | WP_018128432.1 | -
Sedoheptulose 1,7-bisphosphate D-glyceraldehyde-3-phosphate-lyase | Sedoheptulose 1,7-bisphosphate <=> Dihydroxyacetone phosphate + D-Erythrose 4-phosphate | cytosol | 4.1.2.13 | - | -
Transketolase | D-Erythrose 4-phosphate + D-Xylulose 5-phosphate <=> D-Fructose 6-phosphate + Glyceraldehyde 3-phosphate | cytosol | 2.2.1.1 | WP_026167108.1 | -
Phosphofructokinase (s7p) | ATP + Sedoheptulose 7-phosphate => ADP + H+ + Sedoheptulose 1,7-bisphosphate | cytosol | 2.7.1.11 | WP_018126282.1 | -

Subsystem: Pentose phosphate pathway